Nitrate reduction (assimilation) in Polyporus arcularius HHB13444

Class: Nitrogen metabolism. Proteins placed by automatic annotation (unreviewed entries).

Member: nitrite reductase [NAD(P)H] (EC 1.7.1.4); nitrite reductase (NADH) (EC 1.7.1.15). Genes: K466DRAFT_665329 (A0A5C3P6E4)
  NH4(+) + 3 NAD(+) + 2 H2O = nitrite + 3 NADH + 5 H(+) [RHEA:24628]
  NH4(+) + 3 NADP(+) + 2 H2O = nitrite + 3 NADPH + 5 H(+) [RHEA:24632]
